Organism: Humulus lupulus

Inferred computationally, by protein orthology, from the curated rice pathway; names of forms and residue numbers follow that pathway's proteins.

Steps (the source gives no order; links and order are inferred where one step's product is used by another):

Reaction 1: NPR1/NH1 activated by SA and Cu2+
Equation: Cu2+ + ST + HUMLU_hap_000524F_015.g1.t1 -> activated NPR1/NH1
Compartment: cytosol
Where:
  ST = salicylate
  activated NPR1/NH1 = complex of Cu2+, ST, HUMLU_hap_000524F_015.g1.t1
Leads to: step 2

Reaction 2: Nuclear uptake of activated NPR1/NH1
Equation: activated NPR1/NH1 [cytosol] -> activated NPR1/NH1 [nucleoplasm]
Leads to: step 3

Reaction 3: TGA2/4 like binds activated NPR1/NH1
Equation: activated NPR1/NH1 + HUMLU_hap_000757F_014.g1.t3 -> TGA/activated NPR1
Compartment: nucleoplasm
Where:
  TGA/activated NPR1 = complex of activated NPR1/NH1, HUMLU_hap_000757F_014.g1.t3

Reaction 4: Cu2+ Salicylic acid activate NPR3/NPR4
Equation: HUMLU_hap_000121F_019.g1.t1 + Cu2+ + ST -> activated NPR3/NPR4
Compartment: cytosol
Where:
  activated NPR3/NPR4 = complex of Cu2+, ST, HUMLU_hap_000121F_019.g1.t1
Leads to: step 5

Reaction 5: Proteasomal degradation of OsNH1/NPR1 like
Inputs: HUMLU_hap_000524F_015.g1.t1
Compartment: cytosol
Positive regulators: activated NPR3/NPR4

Reaction 6: Transcription of JAZ8 like
Outputs: HUMLU_hap_002194F_001.g1.t1
Compartment: nucleoplasm

Reaction 7: Transcription of OSNAC4
Outputs: HUMLU_hap_000842F_006.g1.t1
Compartment: nucleoplasm
Positive regulators: Phosphorylated WRKY 45

Genes (5): HUMLU_hap_000121F_019.g1.t1, HUMLU_hap_000524F_015.g1.t1, HUMLU_hap_000757F_014.g1.t3, HUMLU_hap_000842F_006.g1.t1, HUMLU_hap_002194F_001.g1.t1

Name of the pathway: Salicylic acid signaling
Plant Reactome R-HLH-6788019

Part of: Hormone signaling, transport, and metabolism